DNA replication in Actinomadura geliboluensis

Class: Genetic information processing. Proteins placed by automatic annotation (unreviewed entries).

Member: ribonucleoside-diphosphate reductase (EC 1.17.4.1). Genes: ETD96_19505 (A0A5S4GVN9), ETD96_19500 (A0A5S4GX18)
  a 2'-deoxyribonucleoside 5'-diphosphate + [thioredoxin]-disulfide + H2O = a ribonucleoside 5'-diphosphate + [thioredoxin]-dithiol [RHEA:23252]
